Nonribosomal peptide structures - Rhizobium hidalgonense
KEGG pathway rhid01054
Organism: Rhizobium hidalgonense (Prokaryotes > Bacteria > Alphaproteobacteria > Rhizobium)
Projected from a reference pathway through KEGG orthologs, so not all of it need apply to this organism.
Class: Metabolism > Metabolism of terpenoids and polyketides

Genes:
- FFM81_007350: aspartate/glutamate racemase family protein [K01779; EC 5.1.1.13]
